Organism: Rhodocytophaga rosea. Proteins placed by automatic annotation (unreviewed entries).

Sub-pathway: heme O from protoheme
Step 1 of 1: heme o synthase (EC 2.5.1.141). Genes: cyoE (GXP67_08025, A0A6C0GF63)
  heme b + (2E,6E)-farnesyl diphosphate + H2O = Fe(II)-heme o + diphosphate [RHEA:28070]

Pathway: heme O biosynthesis (porphyrin-containing compound metabolism) in Rhodocytophaga rosea.
